Organism: Pterocles burchelli. Proteins placed by automatic annotation (unreviewed entries).

Sub-pathway: protein N(6)-(lipoyl)lysine from lipoate
Step 2 of 2: lipoyl amidotransferase (EC 2.3.1.200). Genes: Lipt1 (PTEBUR_R09781, A0A7K5YNH1)
  N(6)-[(R)-lipoyl]-L-lysyl-[glycine-cleavage complex H protein] + L-lysyl-[lipoyl-carrier protein] = L-lysyl-[glycine-cleavage complex H protein] + N(6)-[(R)-lipoyl]-L-lysyl-[lipoyl-carrier protein] [RHEA:16413]
  (R)-lipoyl-5'-AMP + L-lysyl-[lipoyl-carrier protein] = N(6)-[(R)-lipoyl]-L-lysyl-[lipoyl-carrier protein] + AMP + 2 H(+) [RHEA:20473]

Pathway: protein lipoylation via exogenous pathway (protein modification) in Pterocles burchelli.
